2-deoxy-D-ribose 1-phosphate degradation in Limosilactobacillus equigenerosi DSM 18793 = JCM 14505

Class: Carbohydrate degradation. Proteins placed by automatic annotation (unreviewed entries).

Sub-pathway: D-glyceraldehyde 3-phosphate and acetaldehyde from 2-deoxy-alpha-D-ribose 1-phosphate
Step 2 of 2: deoxyribose-phosphate aldolase (EC 4.1.2.4). Genes: deoC (FC21_GL000321, A0A0R1UT03)
  2-deoxy-D-ribose 5-phosphate = D-glyceraldehyde 3-phosphate + acetaldehyde [RHEA:12821]
